Benzoate degradation - Bombiscardovia apis
KEGG pathway bapk00362
Organism: Bombiscardovia apis (Prokaryotes > Bacteria > Actinomycetota > Bombiscardovia)
Projected from a reference pathway through KEGG orthologs, so not all of it need apply to this organism.
Only part of this genome's gene assignments is listed here.
Class: Metabolism > Xenobiotics biodegradation and metabolism

Reactions:
2-Carboxy-2,5-dihydro-5-oxofuran-2-acetate <=> 2-Oxo-2,3-dihydrofuran-5-acetate. 2-Carboxy-2,5-dihydro-5-oxofuran-2-acetate <=> 2-Oxo-2,3-dihydrofuran-5-acetate + CO2 (R03470, EC 4.1.1.44). Catalysed by 4-carboxymuconolactone decarboxylase: KIMH_03220, pcaC (KIMH_14890), KIMH_15250.
